A KEGG organism pathway
Organism: Caproicibacter fermentans (Prokaryotes > Bacteria > Clostridia > Caproicibacter)
Genes are placed on KEGG's reference pathway by orthology. The organism may not use every step.

## Interactions and regulation (reference wiring, genes placed by orthology)
- Key: -> activation, -| inhibition, => induced expression, =| repressed expression, --- binding, -+- dissociation, ..> indirect effect, -/- lost interaction, ... state change.
- beta-Lactam antibiotics -| HCR03_05460 [mrcA]; HCR03_03895 [mrdA]/HCR03_13225 [mrdA]
- beta-Lactam antibiotics -> HCR03_00370 [oppA] group (HCR03_00370 [oppA], HCR03_01320 [oppA], HCR03_06805 [oppA], HCR03_01340 [oppB], HCR03_00380 [oppC], HCR03_01335 [oppC], HCR03_00385 [oppD], HCR03_01330 [oppD], HCR03_18340 [oppD], HCR03_00390 [oppF], HCR03_01325 [oppF]) (indirect effect)
- beta-Lactam antibiotics -> HCR03_01205 [blaR1]/HCR03_09090 [blaR1]/HCR03_09445 [blaR1]
- HCR03_01205 [blaR1]/HCR03_09090 [blaR1]/HCR03_09445 [blaR1] -| HCR03_01200 [blaI]/HCR03_09095 [blaI]/HCR03_09450 [blaI]
- HCR03_00370 [oppA] group -> nagZ/HCR03_06680 [nagZ]/HCR03_18160 [nagZ] (indirect effect)
- nagZ/HCR03_06680 [nagZ]/HCR03_18160 [nagZ] -| HCR03_01200 [blaI]/HCR03_09095 [blaI]/HCR03_09450 [blaI] (indirect effect)

## Genes
- nagZ (HCR03_00330): beta-N-acetylhexosaminidase [K01207; EC 3.2.1.52]
- HCR03_06680: beta-hexosaminidase [K01207; EC 3.2.1.52]
- HCR03_18160: glycoside hydrolase family 3 protein [K01207; EC 3.2.1.52]
- HCR03_00370: peptide ABC transporter substrate-binding protein [K15580]
- HCR03_01320: peptide ABC transporter substrate-binding protein [K15580]
- HCR03_06805: peptide ABC transporter substrate-binding protein [K15580]
- HCR03_01340: ABC transporter permease [K15581]
- HCR03_00380: ABC transporter permease [K15582]
- HCR03_01335: ABC transporter permease [K15582]
- HCR03_00385: ABC transporter ATP-binding protein [K15583]
- HCR03_01330: ABC transporter ATP-binding protein [K15583]
- HCR03_18340: ABC transporter ATP-binding protein [K15583]
- HCR03_00390: ATP-binding cassette domain-containing protein [K10823]
- HCR03_01325: ABC transporter ATP-binding protein [K10823]
- HCR03_01205: M56 family metallopeptidase [K02172]
- HCR03_09090: M56 family metallopeptidase [K02172]
- HCR03_09445: DUF4825 domain-containing protein [K02172]
- HCR03_01200: BlaI/MecI/CopY family transcriptional regulator [K02171]
- HCR03_09095: BlaI/MecI/CopY family transcriptional regulator [K02171]
- HCR03_09450: BlaI/MecI/CopY family transcriptional regulator [K02171]
- HCR03_05460: transglycosylase domain-containing protein [K05366; EC 2.4.99.28, 3.4.16.4]
- HCR03_03895: penicillin-binding protein 2 [K05515; EC 3.4.16.4]
- HCR03_13225: penicillin-binding protein [K05515; EC 3.4.16.4]

This pathway is beta-Lactam resistance - Caproicibacter fermentans.
KEGG pathway cfem01501
Class: Human Diseases > Drug resistance: antimicrobial
